Gluconeogenesis in Rhodoferax ferrireducens T118

Class: Carbohydrate biosynthesis. Proteins placed by automatic annotation (unreviewed entries).

Member: pyruvate, water dikinase (EC 2.7.9.2). Genes: Rfer_2191 (Q21WD8)
  pyruvate + ATP + H2O = phosphoenolpyruvate + AMP + phosphate + 2 H(+) [RHEA:11364]
